MapMan bin: DNA damage response > homologous recombination repair (HR) > DNA resection MRE11-RAD50-NBS1 (MRN) complex > component MRE11
Species: Setaria italica
Database: MapMan bin assignment (PLAZA 5.0)
Identifier: 14.3.3.1
Parent bin: DNA damage response > homologous recombination repair (HR) > DNA resection MRE11-RAD50-NBS1 (MRN) complex

Genes assigned to this bin (2):
- Seita.6G043700
- Seita.7G254600
